Organism: Evansella cellulosilytica DSM 2522. Proteins placed by automatic annotation (unreviewed entries).

Sub-pathway: formate from pyruvate
Step 1 of 1: formate C-acetyltransferase (EC 2.3.1.54). Genes: Bcell_0771 (E6U048)
  formate + acetyl-CoA = pyruvate + CoA [RHEA:11844]

Pathway: pyruvate fermentation (fermentation) in Evansella cellulosilytica DSM 2522.
